# Homologous recombination - Thiomicrolovo immobilis
KEGG pathway timm03440
Organism: Thiomicrolovo immobilis (Prokaryotes > Bacteria > Campylobacterota > Thiomicrolovo)
Projected from a reference pathway through KEGG orthologs, so not all of it need apply to this organism.
Only part of this genome's gene assignments is listed here.
Class: Genetic Information Processing > Replication and repair

Homologous recombination (HR) is essential for the accurate repair of DNA double-strand breaks (DSBs), potentially lethal lesions. HR takes place in the late S-G2 phase of the cell cycle and involves the generation of a single-stranded region of DNA, followed by strand invasion, formation of a Holliday junction, DNA synthesis using the intact strand as a template, branch migration and resolution. It is investigated that RecA/Rad51 family proteins play a central role. The breast cancer susceptibility protein Brca2 and the RecQ helicase BLM (Bloom syndrome mutated) are tumor suppressors that maintain genome integrity, at least in part, through HR.

## Genes
- ruvC (WCX72_13010): crossover junction endodeoxyribonuclease RuvC [K01159; EC 3.1.21.10]
- dnaG (WCX72_00525): DNA primase [K02316; EC 2.7.7.101]
- dnaE (WCX72_08140): DNA polymerase III subunit alpha [K02337; EC 2.7.7.7]
- dnaN (WCX72_00010): DNA polymerase III subunit beta [K02338; EC 2.7.7.7]
- ruvB (WCX72_10780): holliday junction DNA helicase RuvB [K03551; EC 5.6.2.4]
- recA (WCX72_00860): recombination protein RecA [K03553]
- recQ (WCX72_00115): ATP-dependent DNA helicase RecQ [K03654; EC 5.6.2.4]
- recG (WCX72_10670): ATP-dependent DNA helicase RecG [K03655; EC 5.6.2.4]
- recJ (WCX72_12545): single-stranded-DNA-specific exonuclease [K07462; EC 3.1.-.-]
